Organism: Hordeum vulgare
Source: MapMan bin assignment (PLAZA 5.0)

Telomerase ribonucleoprotein complex (3):
Horvu_MOREX_2H01G488100, Horvu_MOREX_6H01G481000, Horvu_MOREX_7H01G255600

Integrity maintenance complex (5):
Horvu_MOREX_1H01G609700 Horvu_MOREX_2H01G359900 Horvu_MOREX_3H01G069700 Horvu_MOREX_5H01G336700 Horvu_MOREX_3H01G647200

Telomeric dsDNA-binding protein (9):
Horvu_MOREX_2H01G067800, Horvu_MOREX_2H01G083000, Horvu_MOREX_3H01G552600, Horvu_MOREX_3H01G571300, Horvu_MOREX_3H01G709600, Horvu_MOREX_4H01G329100, Horvu_MOREX_6H01G579400, Horvu_MOREX_7H01G161900, Horvu_MOREX_7H01G555800

MapMan bin: Cell cycle organisation > DNA replication > telomere replication
Identifier: 13.2.5
Parent bin: Cell cycle organisation > DNA replication
Child terms with annotated genes: Cell cycle organisation > DNA replication > telomere replication > telomerase ribonucleoprotein complex (3); Cell cycle organisation > DNA replication > telomere replication > telomere integrity maintenance complex (5); Cell cycle organisation > DNA replication > telomere replication > telomeric dsDNA-binding protein (9)
